Galactose metabolism in Stachybotrys chlorohalonatus IBT 40285

Class: Carbohydrate metabolism. Proteins placed by automatic annotation (unreviewed entries).

Member: galactokinase (EC 2.7.1.6). Genes: S40285_03738 (A0A084QIZ8)
  alpha-D-galactose + ATP = alpha-D-galactose 1-phosphate + ADP + H(+) [RHEA:13553]
Member: UDP-glucose--hexose-1-phosphate uridylyltransferase (EC 2.7.7.12). Genes: S40285_07912 (A0A084QDG3)
  alpha-D-galactose 1-phosphate + UDP-alpha-D-glucose = alpha-D-glucose 1-phosphate + UDP-alpha-D-galactose [RHEA:13989]
Member: UDP-glucose 4-epimerase (EC 5.1.3.2). Genes: S40285_02853 (A0A084QLP8)
  UDP-alpha-D-glucose = UDP-alpha-D-galactose [RHEA:22168]
